# Solute transport > carrier-mediated transport > TOC superfamily > transport protein (TSUP)

Organism: Oryza sativa ssp. japonica
Source: MapMan bin assignment (PLAZA 5.0)

Genes assigned to this bin (6):
LOC4346797, LOC4345461, LOC4345471, LOC4327050, LOC4333970, LOC4327049

Identifier: 24.2.6.2
Parent bin: Solute transport > carrier-mediated transport > TOC superfamily
